Organism: Durio zibethinus
Source: MapMan bin assignment (PLAZA 5.0)

Assembly factor (2):
Duzib213G0358, Duzib170G0474

Cleavage factor (1):
Duzib132G0170

Processing endonuclease (1):
Duzib084G1397

MapMan bin: Protein biosynthesis > ribosome biogenesis > rRNA biosynthesis > ITS1 rRNA removal
Identifier: 17.1.1.8
Parent bin: Protein biosynthesis > ribosome biogenesis > rRNA biosynthesis
Child terms with annotated genes: Protein biosynthesis > ribosome biogenesis > rRNA biosynthesis > ITS1 rRNA removal > assembly factor (BRX1) (2); Protein biosynthesis > ribosome biogenesis > rRNA biosynthesis > ITS1 rRNA removal > pre-rRNA cleavage factor (SLX9) (1); Protein biosynthesis > ribosome biogenesis > rRNA biosynthesis > ITS1 rRNA removal > pre-rRNA processing endonuclease (NOB1) (1)
